Pyrimidine metabolism in Paraburkholderia fungorum
Subsystem of Paraburkholderia_fungorum_MAG_02__testmultiplegenomes_RAST_fbamodel_SEED_model (TheMEMOLab/SalmonMicrobialGenomeAtlas_SMGA), a genome-scale metabolic model of Paraburkholderia fungorum. It holds 42 reactions and 43 genes.
The model file names no subsystems; reactions are grouped by the subsystem or pathway that their identifiers have in BiGG, VMH, KEGG or MetaCyc, so a group may be only a fragment of its pathway.

reaction | equation | compartment | EC | gene rule | PMID
ATP:CMP phosphotransferase | ATP + CMP + H+ <=> ADP + CDP | cytosol_0 | 2.7.4.14, 2.7.4.25 | Paraburkholderia_fungorum_MAG_02__testmultiplegenomes.RAST.CDS.5187 | -
2'-Deoxycytidine diphosphate:oxidized-thioredoxin 2'-oxidoreductase | CDP + trdrd => H2O + dCDP + trdox | cytosol_0 | 1.17.4.1 | Paraburkholderia_fungorum_MAG_02__testmultiplegenomes.RAST.CDS.5745 or Paraburkholderia_fungorum_MAG_02__testmultiplegenomes.RAST.CDS.5747 | -
ATP dCDP phosphotransferase | ATP + dCDP <=> ADP + dCTP | cytosol_0 | 2.7.4.6 | Paraburkholderia_fungorum_MAG_02__testmultiplegenomes.RAST.CDS.1605 | -
dCTP aminohydrolase | H2O + H+ + dCTP => NH3 + dUTP | cytosol_0 | 3.5.4.13 | Paraburkholderia_fungorum_MAG_02__testmultiplegenomes.RAST.CDS.3530 | -
ATP dUDP phosphotransferase | ATP + dUDP <=> ADP + dUTP | cytosol_0 | 2.7.4.6 | Paraburkholderia_fungorum_MAG_02__testmultiplegenomes.RAST.CDS.1605 | -
dUTP nucleotidohydrolase | H2O + dUTP => PPi + 2 H+ + dUMP | cytosol_0 | 3.6.1.19, 3.6.1.23 | Paraburkholderia_fungorum_MAG_02__testmultiplegenomes.RAST.CDS.3444 | -
2 Deoxyuridine 5 monophosphate phosphohydrolase | H2O + dUMP => Phosphate + Deoxyuridine | cytosol_0 | 3.1.3.5 | Paraburkholderia_fungorum_MAG_02__testmultiplegenomes.RAST.CDS.1902 or Paraburkholderia_fungorum_MAG_02__testmultiplegenomes.RAST.CDS.1902 or Paraburkholderia_fungorum_MAG_02__testmultiplegenomes.RAST.CDS.7221 or Paraburkholderia_fungorum_MAG_02__testmultiplegenomes.RAST.CDS.3076 | -
5,10-Methylenetetrahydrofolate:dUMP C-methyltransferase | 5-10-Methylenetetrahydrofolate + dUMP => dTMP + Dihydrofolate | cytosol_0 | 2.1.1.45 | Paraburkholderia_fungorum_MAG_02__testmultiplegenomes.RAST.CDS.3187 | -
Thymidylate 5'-phosphohydrolase | H2O + dTMP => Phosphate + Thymidine | cytosol_0 | 3.1.3.35, 3.1.3.5 | Paraburkholderia_fungorum_MAG_02__testmultiplegenomes.RAST.CDS.3076 or Paraburkholderia_fungorum_MAG_02__testmultiplegenomes.RAST.CDS.7221 or Paraburkholderia_fungorum_MAG_02__testmultiplegenomes.RAST.CDS.1902 | -
ATP dCMP phosphotransferase | ATP + H+ + dCMP <=> ADP + dCDP | cytosol_0 | 2.7.4.14, 2.7.4.25 | Paraburkholderia_fungorum_MAG_02__testmultiplegenomes.RAST.CDS.5187 | -
ATP CDP phosphotransferase | ATP + CDP <=> ADP + CTP | cytosol_0 | 2.7.4.6 | Paraburkholderia_fungorum_MAG_02__testmultiplegenomes.RAST.CDS.1605 | -
CTP aminohydrolase | H2O + CTP + H+ => NH3 + UTP | cytosol_0 | 3.5.4.13 | Paraburkholderia_fungorum_MAG_02__testmultiplegenomes.RAST.CDS.3530 | -
UTP L glutamine amido ligase ADP forming | H2O + ATP + L-Glutamine + UTP => ADP + Phosphate + L-Glutamate + CTP + 2 H+ | cytosol_0 | 6.3.4.2 | Paraburkholderia_fungorum_MAG_02__testmultiplegenomes.RAST.CDS.1623 | -
UTP:ammonia ligase(ADP-forming) | ATP + NH3 + UTP => ADP + Phosphate + CTP + 2 H+ | cytosol_0 | 6.3.4.2 | Paraburkholderia_fungorum_MAG_02__testmultiplegenomes.RAST.CDS.1623 | -
ATP UDP phosphotransferase | ATP + UDP <=> ADP + UTP | cytosol_0 | 2.7.4.6 | Paraburkholderia_fungorum_MAG_02__testmultiplegenomes.RAST.CDS.1605 | -
ATP 2 deoxy 5 hydroxymethylcytidine 5 diphosphate phosphotransferase | ATP + 2'-Deoxy-5-hydroxymethylcytidine-5'-diphosphate => ADP + 2'-Deoxy-5-hydroxymethylcytidine-5'-triphosphate | cytosol_0 | 2.7.4.6 | Paraburkholderia_fungorum_MAG_02__testmultiplegenomes.RAST.CDS.1605 | -
Cytosine aminohydrolase | H2O + H+ + Cytosine => NH3 + Uracil | cytosol_0 | 3.5.4.1 | Paraburkholderia_fungorum_MAG_02__testmultiplegenomes.RAST.CDS.1752 or Paraburkholderia_fungorum_MAG_02__testmultiplegenomes.RAST.CDS.1786 | -
5,6-Dihydrouracil:NAD+ oxidoreductase | NAD + Hydrouracil <=> NADH + H+ + Uracil | cytosol_0 | 1.3.1.1 | Paraburkholderia_fungorum_MAG_02__testmultiplegenomes.RAST.CDS.1026 or Paraburkholderia_fungorum_MAG_02__testmultiplegenomes.RAST.CDS.1027 | -
UMP diphosphate phospho alpha D ribosyltransferase | Uracil + PRPP => PPi + H+ + UMP | cytosol_0 | 2.4.2.9 | Paraburkholderia_fungorum_MAG_02__testmultiplegenomes.RAST.CDS.8512 and Paraburkholderia_fungorum_MAG_02__testmultiplegenomes.RAST.CDS.2660 | -
Uridine 5'-monophosphate phosphohydrolase | H2O + UMP => Phosphate + Uridine | cytosol_0 | 3.1.3.5 | Paraburkholderia_fungorum_MAG_02__testmultiplegenomes.RAST.CDS.3076 or Paraburkholderia_fungorum_MAG_02__testmultiplegenomes.RAST.CDS.7221 or Paraburkholderia_fungorum_MAG_02__testmultiplegenomes.RAST.CDS.1902 | -
ATP UMP phosphotransferase | ATP + H+ + UMP <=> ADP + UDP | cytosol_0 | 2.7.4.14, 2.7.4.22, 2.7.4.4 | Paraburkholderia_fungorum_MAG_02__testmultiplegenomes.RAST.CDS.8071 | -
Orotidine 5 phosphate diphosphate phospho alpha D ribosyl transferase | PRPP + Orotate => PPi + H+ + Orotidylic acid | cytosol_0 | 2.4.2.10 | Paraburkholderia_fungorum_MAG_02__testmultiplegenomes.RAST.CDS.3641 | -
orotidine 5 phosphate carboxy lyase UMP forming | H+ + Orotidylic acid => CO2 + UMP | cytosol_0 | 4.1.1.23 | Paraburkholderia_fungorum_MAG_02__testmultiplegenomes.RAST.CDS.7801 | -
(S)-Dihydroorotate amidohydrolase | H2O + S-Dihydroorotate <=> H+ + N-Carbamoyl-L-aspartate | cytosol_0 | 3.5.2.3 | Paraburkholderia_fungorum_MAG_02__testmultiplegenomes.RAST.CDS.8514 or Paraburkholderia_fungorum_MAG_02__testmultiplegenomes.RAST.CDS.6663 or Paraburkholderia_fungorum_MAG_02__testmultiplegenomes.RAST.CDS.7845 | -
2',3'-Cyclic CMP 3'-nucleotidohydrolase | H2O + 2',3'-Cyclic CMP => H+ + 3'-CMP | cytosol_0 | 3.1.4.16 | Paraburkholderia_fungorum_MAG_02__testmultiplegenomes.RAST.CDS.2421 | -
Cytidine-5'-monophosphate phosphohydrolase | H2O + CMP => Phosphate + Cytidine | cytosol_0 | 3.1.3.5, 3.1.3.91 | Paraburkholderia_fungorum_MAG_02__testmultiplegenomes.RAST.CDS.3076 or Paraburkholderia_fungorum_MAG_02__testmultiplegenomes.RAST.CDS.7221 or Paraburkholderia_fungorum_MAG_02__testmultiplegenomes.RAST.CDS.1902 | -
Cytidine aminohydrolase | H2O + H+ + Cytidine => NH3 + Uridine | cytosol_0 | 3.5.4.5 | Paraburkholderia_fungorum_MAG_02__testmultiplegenomes.RAST.CDS.2443 | -
2',3'-Cyclic UMP 3'-nucleotidohydrolase | H2O + 2',3'-Cyclic UMP => H+ + 3'-UMP | cytosol_0 | 3.1.4.16 | Paraburkholderia_fungorum_MAG_02__testmultiplegenomes.RAST.CDS.2421 | -
5-Methylcytosine aminohydrolase | H2O + H+ + 5-Methylcytosine => NH3 + Thymine | cytosol_0 | 3.5.4.1 | Paraburkholderia_fungorum_MAG_02__testmultiplegenomes.RAST.CDS.1752 or Paraburkholderia_fungorum_MAG_02__testmultiplegenomes.RAST.CDS.1786 | -
P1 P4 bis5 uridyl tetraphosphate uridylohydrolase | H2O + UppppU => UTP + H+ + UMP | cytosol_0 | 3.6.1.17 | Paraburkholderia_fungorum_MAG_02__testmultiplegenomes.RAST.CDS.4909 | -
hydrogen carbonate L glutamine amido ligase ADP forming carbamate phosphorylating | H2O + 2 ATP + L-Glutamine + H2CO3 => 2 ADP + Phosphate + L-Glutamate + 2 H+ + Carbamoylphosphate | cytosol_0 | 6.3.5.5 | Paraburkholderia_fungorum_MAG_02__testmultiplegenomes.RAST.CDS.3093 and Paraburkholderia_fungorum_MAG_02__testmultiplegenomes.RAST.CDS.3094 | -
Carbamoyl-phosphate:L-aspartate carbamoyltransferase | L-Aspartate + Carbamoylphosphate => Phosphate + H+ + N-Carbamoyl-L-aspartate | cytosol_0 | 2.1.3.2 | Paraburkholderia_fungorum_MAG_02__testmultiplegenomes.RAST.CDS.214 or Paraburkholderia_fungorum_MAG_02__testmultiplegenomes.RAST.CDS.8513 | -
ATP dTDP phosphotransferase | ATP + dTDP <=> ADP + TTP | cytosol_0 | 2.7.4.6 | Paraburkholderia_fungorum_MAG_02__testmultiplegenomes.RAST.CDS.1605 | -
5,6-Dihydrouracil amidohydrolase | H2O + Hydrouracil => H+ + 3-Ureidopropanoate | cytosol_0 | 3.5.2.2 | Paraburkholderia_fungorum_MAG_02__testmultiplegenomes.RAST.CDS.7112 or Paraburkholderia_fungorum_MAG_02__testmultiplegenomes.RAST.CDS.1024 | -
N-Carbamoyl-beta-alanine amidohydrolase | H2O + 2 H+ + 3-Ureidopropanoate => CO2 + NH3 + beta-Alanine | cytosol_0 | 3.5.1.6 | Paraburkholderia_fungorum_MAG_02__testmultiplegenomes.RAST.CDS.6842 or Paraburkholderia_fungorum_MAG_02__testmultiplegenomes.RAST.CDS.4429 or Paraburkholderia_fungorum_MAG_02__testmultiplegenomes.RAST.CDS.1980 or Paraburkholderia_fungorum_MAG_02__testmultiplegenomes.RAST.CDS.1028 | -
5,6-Dihydrothymine amidohydrolase | H2O + Dihydrothymine => H+ + 3-Ureidoisobutyrate | cytosol_0 | 3.5.2.2 | Paraburkholderia_fungorum_MAG_02__testmultiplegenomes.RAST.CDS.1024 or Paraburkholderia_fungorum_MAG_02__testmultiplegenomes.RAST.CDS.7112 | -
3-Ureidoisobutyrate amidohydrolase | H2O + 2 H+ + 3-Ureidoisobutyrate => CO2 + NH3 + 3-Aminoisobutanoate | cytosol_0 | 3.5.1.6 | Paraburkholderia_fungorum_MAG_02__testmultiplegenomes.RAST.CDS.6842 or Paraburkholderia_fungorum_MAG_02__testmultiplegenomes.RAST.CDS.4429 or Paraburkholderia_fungorum_MAG_02__testmultiplegenomes.RAST.CDS.1980 or Paraburkholderia_fungorum_MAG_02__testmultiplegenomes.RAST.CDS.1028 | -
2 Deoxyuridine 5 diphosphate oxidized thioredoxin 2 oxidoreductase | UDP + trdrd => H2O + dUDP + trdox | cytosol_0 | 1.17.4.1 | Paraburkholderia_fungorum_MAG_02__testmultiplegenomes.RAST.CDS.5745 or Paraburkholderia_fungorum_MAG_02__testmultiplegenomes.RAST.CDS.5747 | -
NADPH oxidized thioredoxin oxidoreductase | NADP + trdrd => NADPH + H+ + trdox | cytosol_0 | 1.6.4.5, 1.8.1.9 | Paraburkholderia_fungorum_MAG_02__testmultiplegenomes.RAST.CDS.3547 or Paraburkholderia_fungorum_MAG_02__testmultiplegenomes.RAST.CDS.3320 or Paraburkholderia_fungorum_MAG_02__testmultiplegenomes.RAST.CDS.6990 or Paraburkholderia_fungorum_MAG_02__testmultiplegenomes.RAST.CDS.1345 or Paraburkholderia_fungorum_MAG_02__testmultiplegenomes.RAST.CDS.4266 or Paraburkholderia_fungorum_MAG_02__testmultiplegenomes.RAST.CDS.3682 or Paraburkholderia_fungorum_MAG_02__testmultiplegenomes.RAST.CDS.4604 | -
2'-Deoxycytidine 5'-monophosphate phosphohydrolase | H2O + dCMP => Phosphate + Deoxycytidine | cytosol_0 | 3.1.3.-, 3.1.3.5 | Paraburkholderia_fungorum_MAG_02__testmultiplegenomes.RAST.CDS.1902 or Paraburkholderia_fungorum_MAG_02__testmultiplegenomes.RAST.CDS.7221 or Paraburkholderia_fungorum_MAG_02__testmultiplegenomes.RAST.CDS.3076 | -
Deoxycytidine aminohydrolase | H2O + H+ + Deoxycytidine => NH3 + Deoxyuridine | cytosol_0 | 3.5.4.14, 3.5.4.5 | Paraburkholderia_fungorum_MAG_02__testmultiplegenomes.RAST.CDS.2443 | -
ATP:deoxycitidine 5'-phosphotransferase | ATP + Deoxycytidine => H+ + dCMP + ADP | cytosol_0 | 2.7.1.145, 2.7.1.74 | unknown gene | -